Organism: Triticum turgidum
Source: MapMan bin assignment (PLAZA 5.0)

Genes assigned to this bin (3):
- TRITD4Av1G181320
- TRITD4Bv1G023800
- TRITD1Bv1G205090

MapMan bin: Protein biosynthesis > ribosome biogenesis > small ribosomal subunit (SSU) > SSU processome > pre-40S ribosomal subunit nuclear assembly > assembly factor (UTP7)
Identifier: 17.1.3.2.1.10
Parent bin: Protein biosynthesis > ribosome biogenesis > small ribosomal subunit (SSU) > SSU processome > pre-40S ribosomal subunit nuclear assembly
